A KEGG organism pathway
Organism: Pteropus alecto (black flying fox) (Eukaryotes > Animals > Mammals > Chiroptera)
The steps and any description are KEGG's general ones. This genome's genes are matched to them by orthology.

[Interactions and regulation (reference wiring, genes placed by orthology)]
CDH1 activates CTNNB1.
CTNNB1 is linked to CTNNA3/CTNNA1/CTNNA2 and ARHGAP10 (relation type not given).
ARHGAP10 activates ACTG1/ACTB.
CBL ubiquitinates MET.
MET phosphorylates GAB1.
GAB1 activates PIK3R1 group (PIK3R1, PIK3R2, PIK3CB, PIK3CA, PIK3CD, 102891637 [PIK3R1_2_3]) and CRK/CRKL.
PIK3R1 group activates CDC42.
CDC42 activates WASL.
WASL activates ACTR2 group (ACTR2, ACTR3, ACTR3B, ARPC5, ARPC5L, ARPC4, ARPC3, ARPC1A, ARPC1B, ARPC2).
ACTR2 group activates ACTG1/ACTB.
CRK/CRKL activates DOCK1.
DOCK1 activates RAC1.
RAC1 activates WASF1/WASF2.
WASF1/WASF2 activates ACTR2 group.
SRC activates CTTN/HCLS1 and PTK2.
CTTN/HCLS1 activates DNM1/DNM2.
PTK2 activates BCAR1.
BCAR1 phosphorylates PXN.
PXN activates ACTG1/ACTB.
FN1 activates ITGA5/ITGB1.
ITGA5/ITGB1 activates ILK.
ILK phosphorylates PXN.
ARHGEF26 activates RHOG/102890056 [RHOG].
RHOG/102890056 [RHOG] activates ELMO1/ELMO2/ELMO3.
ELMO1/ELMO2/ELMO3 activates DOCK1.
RHOA activates ACTG1/ACTB.
VCL activates ACTG1/ACTB.

[Genes]
PIK3CB (102880320): phosphatidylinositol 4,5-bisphosphate 3-kinase catalytic subunit beta isoform [K00922; EC 2.7.1.153]
PIK3CA (102889227): phosphatidylinositol 4,5-bisphosphate 3-kinase catalytic subunit alpha isoform [K00922; EC 2.7.1.153]
PIK3CD (102889576): LOW QUALITY PROTEIN: phosphatidylinositol 4,5-bisphosphate 3-kinase catalytic subunit delta isoform [K00922; EC 2.7.1.153]
DNM1 (102884852): dynamin-1 isoform X2 [K01528; EC 3.6.5.5]
CTNNB1 (102880017): LOW QUALITY PROTEIN: catenin beta-1 [K02105]
PIK3R1 (102879163): phosphatidylinositol 3-kinase regulatory subunit alpha isoform X1 [K02649]
PIK3R2 (102879453): phosphatidylinositol 3-kinase regulatory subunit beta [K02649]
102891637: phosphoinositide-3-kinase regulatory subunit alpha/beta/delta [K02649]
RAC1 (102897644): ras-related C3 botulinum toxin substrate 1 isoform X1 [K04392]
CDC42 (102889114): cell division control protein 42 homolog [K04393]
CRK (102885553): adapter molecule crk isoform X1 [K04438]
CRKL (102898080): crk-like protein [K04438]
RHOA (102891515): transforming protein RhoA [K04513]
CLTA (102890411): clathrin light chain A [K04644]
CLTB (102896482): clathrin light chain B [K04645]
CLTC (102887722): clathrin heavy chain 1 [K04646]
CLTCL1 (102892992): clathrin heavy chain 2 [K04646]
CBL (102895335): LOW QUALITY PROTEIN: E3 ubiquitin-protein ligase CBL [K04707; EC 2.3.2.27]
MET (102885990): hepatocyte growth factor receptor isoform X1 [K05099; EC 2.7.10.1]
CDH1 (102886394): cadherin-1 isoform X1 [K05689]
CTNNA3 (102881133): catenin alpha-3 [K05691]
CTNNA1 (102891804): catenin alpha-1 [K05691]
CTNNA2 (102893948): catenin alpha-2 isoform X3 [K05691]
ACTG1 (102884158): actin, cytoplasmic 2 [K05692]
ACTB (102884469): actin, cytoplasmic 1 [K05692]
VCL (102879421): vinculin isoform X1 [K05700]
SRC (102891249): proto-oncogene tyrosine-protein kinase Src [K05704; EC 2.7.10.2]
FN1 (102891509): fibronectin isoform X1 [K05717]
ITGB1 (102886785): integrin beta-1 [K05719]
PTK2 (102898998): focal adhesion kinase 1 [K05725; EC 2.7.10.2]
BCAR1 (102897097): breast cancer anti-estrogen resistance protein 1 isoform X2 [K05726]
WASF2 (102886126): wiskott-Aldrich syndrome protein family member 2 [K05748]
WASF1 (102893633): wiskott-Aldrich syndrome protein family member 1 isoform X2 [K05753]
ARPC5 (102890301): actin-related protein 2/3 complex subunit 5 [K05754]
ARPC5L (102893761): actin-related protein 2/3 complex subunit 5-like protein [K05754]
ARPC4 (102885023): actin-related protein 2/3 complex subunit 4 [K05755]
ARPC3 (102885988): actin-related protein 2/3 complex subunit 3 isoform X1 [K05756]
ARPC1A (102896697): actin-related protein 2/3 complex subunit 1A [K05757]
ARPC1B (102897107): actin-related protein 2/3 complex subunit 1B [K05757]
ARPC2 (102888140): LOW QUALITY PROTEIN: actin-related protein 2/3 complex subunit 2 [K05758]
PXN (102891920): paxillin isoform X2 [K05760]
CTTN (102884070): src substrate cortactin isoform X2 [K06106]
HCLS1 (102885301): hematopoietic lineage cell-specific protein [K06106]
ILK (102887513): integrin-linked protein kinase isoform X1 [K06272; EC 2.7.11.1]
CAV1 (102886570): caveolin-1 isoform X1 [K06278]
SHC1 (102894443): LOW QUALITY PROTEIN: SHC-transforming protein 1 [K06279]
ITGA5 (102889111): integrin alpha-5 [K06484]
102890056: rho-related GTP-binding protein RhoG [K07863]
RHOG (102894417): rho-related GTP-binding protein RhoG [K07863]
GAB1 (102881252): GRB2-associated-binding protein 1 isoform X6 [K09593]
ELMO1 (102894144): LOW QUALITY PROTEIN: engulfment and cell motility protein 1 [K12366]
CAV2 (102887161): caveolin-2 [K12958]
CAV3 (102879431): caveolin-3 [K12959]
DOCK1 (102889149): LOW QUALITY PROTEIN: dedicator of cytokinesis protein 1 [K13708]
MAD2L2 (102882975): mitotic spindle assembly checkpoint protein MAD2B isoform X1 [K13728]
ARHGAP10 (102897402): Rho GTPase-activating protein 10 [K13736]
SEPTIN1 (102899003): septin-1 isoform X1 [K13737]
CD2AP (102883539): CD2-associated protein [K13738]
ARHGEF26 (102893570): rho guanine nucleotide exchange factor 26 [K13744]
SEPTIN3 (102888186): neuronal-specific septin-3 isoform X1 [K16938]
SEPTIN12 (102892265): septin-12 [K16938]
SEPTIN9 (102897831): septin-9 isoform X1 [K16938]
SEPTIN11 (102877966): septin-11 isoform X2 [K16939]
SEPTIN8 (102889524): septin-8 isoform X1 [K16939]
SEPTIN6 (102893206): septin-6 isoform X3 [K16939]
SEPTIN2 (102898744): septin-2 [K16942]
ACTR2 (102896516): actin-related protein 2 [K17260]
SHC2 (102885958): SHC-transforming protein 2 [K17447]
SHC3 (102879956): SHC-transforming protein 3 [K17448]
SHC4 (102888926): SHC-transforming protein 4 [K17449]
ACTR3 (102883423): actin-related protein 3 [K18584]
ACTR3B (102897124): actin-related protein 3B isoform X1 [K18584]
ELMO2 (102891250): engulfment and cell motility protein 2 [K18985]
ELMO3 (102895138): engulfment and cell motility protein 3 [K19241]
DNM2 (102890780): dynamin-2 isoform X1 [K23484; EC 3.6.5.5]
WASL (102878816): neural Wiskott-Aldrich syndrome protein [K23612]

Name of this pathway: Bacterial invasion of epithelial cells - Pteropus alecto (black flying fox)
KEGG pathway pale05100
Class: Human Diseases > Infectious disease: bacterial
